Chlorophyll biosynthesis in Piliocolobus tephrosceles

Class: Porphyrin-containing compound metabolism. Proteins placed by automatic annotation (unreviewed entries).

Other members. Genes: ENSPTEG00000015864.1 (A0A8C9H4C9)
